Organism: Oxylabes madagascariensis. Proteins placed by automatic annotation (unreviewed entries).

Other members. Genes: Tmem189 (OXYMAD_R07870, A0A7L2R6S7)

Pathway: fatty acid metabolism (lipid metabolism) in Oxylabes madagascariensis.
